Glutathione biosynthesis in Marinicauda salina

Class: Sulfur metabolism. Proteins placed by automatic annotation (unreviewed entries).

Sub-pathway: glutathione from L-cysteine and L-glutamate
Step 2 of 2: glutathione synthase (EC 6.3.2.3). Genes: gshB (DDZ18_02245, A0A2U2BWP8)
  gamma-L-glutamyl-L-cysteine + glycine + ATP = glutathione + ADP + phosphate + H(+) [RHEA:13557]
